Coenzyme metabolism > NAD/NADP biosynthesis
Actinidia chinensis, MapMan bin assignment (PLAZA 5.0)

Identifier: 7.9
Parent bin: Coenzyme metabolism
Child terms with annotated genes: Coenzyme metabolism > NAD/NADP biosynthesis > de-novo pathway (6); Coenzyme metabolism > NAD/NADP biosynthesis > Preiss-Handler salvage pathway (7); Coenzyme metabolism > NAD/NADP biosynthesis > nicotinamide/nicotinate mononucleotide adenylyltransferase (2); Coenzyme metabolism > NAD/NADP biosynthesis > NAD synthase (1); Coenzyme metabolism > NAD/NADP biosynthesis > NAD kinase (5); Coenzyme metabolism > NAD/NADP biosynthesis > NAD homeostasis (1)

Coenzyme metabolism > NAD/NADP biosynthesis > de-novo pathway (6):
Actinidia01955 Actinidia06021 Actinidia08038 Actinidia14964 Actinidia26811 Actinidia36088

Coenzyme metabolism > NAD/NADP biosynthesis > Preiss-Handler salvage pathway (7):
Actinidia02395, Actinidia03793, Actinidia12044, Actinidia13714, Actinidia16477, Actinidia24560, Actinidia28822

Coenzyme metabolism > NAD/NADP biosynthesis > nicotinamide/nicotinate mononucleotide adenylyltransferase (2):
Actinidia05003, Actinidia30402

Coenzyme metabolism > NAD/NADP biosynthesis > NAD synthase (1):
- Actinidia04389

Coenzyme metabolism > NAD/NADP biosynthesis > NAD kinase (5):
Actinidia16343 Actinidia06921 Actinidia29487 Actinidia15219 Actinidia12605

Coenzyme metabolism > NAD/NADP biosynthesis > NAD homeostasis (1):
Actinidia29541
